A KEGG organism pathway
Organism: Buttiauxella agrestis (Prokaryotes > Bacteria > Enterobacteria > Buttiauxella)
Genes are placed on KEGG's reference pathway by orthology. The organism may not use every step.

## Reactions
L-Glutamate => L-Glutamyl 5-phosphate. ATP + L-Glutamate <=> ADP + L-Glutamyl 5-phosphate (R00239, EC 2.7.2.11). Catalysed by glutamate 5-kinase: BADSM9389_32880.
L-Glutamyl 5-phosphate => L-Glutamate 5-semialdehyde. L-Glutamate 5-semialdehyde + Orthophosphate + NADP+ <=> L-Glutamyl 5-phosphate + NADPH + H+ (R03313, EC 1.2.1.41). Catalysed by glutamate-5-semialdehyde dehydrogenase: proA (BADSM9389_32870).

## Compounds on the reference map, across all species
CoA; L-Glutamate; Malonyl-CoA; L-Cysteine; L-Proline; Pantetheine; Pantetheine 4'-phosphate; L-Glutamate 5-semialdehyde; L-Glutamyl 5-phosphate; (S)-1-Pyrroline-5-carboxylate; Thienamycin; (5R)-Carbapen-2-em-3-carboxylate; Epithienamycin E; (2S,5S)-trans-Carboxymethylproline; (3S,5S)-Carbapenam-3-carboxylic acid; 8-Dehydroxythienamycin; Northienamycin; OA-6129 B1; OA-6129 B2; N-Acetylthienamycin; Epithienamycin F; OA-6129 A; OA-6129 C; MM 4550; Deacetylepithienamycin F; C20817; C20818; C20819; 2,3-Dihydrothienamycin; C20821; C20822; C20823

The pathway described above: Carbapenem biosynthesis - Buttiauxella agrestis
KEGG pathway bage00332
Class: Metabolism > Biosynthesis of other secondary metabolites

Carbapenems are broad-spectrum beta-lactam antibiotics, which are often considered as the antibiotics of last resort. A naturally occurring carbapenem, thienamycin, was first discovered in Streptomyces cattleya. This diagram shows how a simple carbapenem, carbapenem-3-carboxylate, is synthesized from malonyl-CoA and pyrroline-5-carboxylate. For structurally complex carbapenems, such as thienamycin, olivanic acid, epi-thienamycin and carbapenems of the OA-6129 group, uncertainty remains about the mechanism and timing for the inversion of the C-5 carbapenam bridgehead, the desaturation of the C-2/C-3 bond and the attachment of the C-2 and C-6 side chains.

## Related pathways
Arginine and proline metabolism
